Menaquinone biosynthesis in Haladaptatus halobius PSR5

Genome GCF_020618475.1 (Euryarchaeota); 7 of 12 orthologous groups present.

- MenF, Isochorismate synthase (COG1169; EC 5.4.4.2): LIW51_RS06625 (WP_227376415.1, 450 aa)
  chorismate = isochorismate
- MenD, 2-succinyl-5-enolpyruvyl-6-hydroxy-3-cyclohexene-1-carboxylate synthase (COG1165; EC 2.2.1.9): LIW51_RS06620 (WP_227376414.1, 582 aa)
  isochorismate + 2-oxoglutarate + H(+) = 5-enolpyruvoyl-6-hydroxy-2-succinyl-cyclohex-3-ene-1-carboxylate + CO2
- MenH, 2-succinyl-6-hydroxy-2,4-cyclohexadiene-1-carboxylate synthase (COG0596; EC 4.2.99.20): LIW51_RS02370 (WP_227376711.1, 242 aa), LIW51_RS03945 (WP_227375924.1, 277 aa), LIW51_RS04505 (WP_227376028.1, 312 aa), LIW51_RS07375 (WP_227376554.1, 293 aa), LIW51_RS10910 (WP_227374164.1, 258 aa), LIW51_RS14655 (WP_227374843.1, 264 aa), LIW51_RS15485 (WP_227374993.1, 291 aa), LIW51_RS17435 (WP_227377738.1, 256 aa), LIW51_RS18885 (WP_227377998.1, 281 aa), LIW51_RS19845 (WP_227378167.1, 271 aa), LIW51_RS22255 (WP_227377263.1, 290 aa), LIW51_RS23260 (WP_227377464.1, 267 aa), LIW51_RS24935 (WP_227378835.1, 279 aa), LIW51_RS25045 (WP_227378853.1, 242 aa), LIW51_RS25370 (WP_227378907.1, 302 aa), LIW51_RS30480 (WP_227379800.1, 276 aa), LIW51_RS30545 (WP_227379812.1, 251 aa), LIW51_RS30600 (WP_227379822.1, 270 aa), LIW51_RS32150 (WP_227379563.1, 387 aa), LIW51_RS32510 (WP_227379627.1, 378 aa), LIW51_RS36665 (WP_227380553.1, 267 aa)
  5-enolpyruvoyl-6-hydroxy-2-succinyl-cyclohex-3-ene-1-carboxylate = (1R,6R)-6-hydroxy-2-succinyl-cyclohexa-2,4-diene-1-carboxylate + pyruvate
- MenE/FadK, O-succinylbenzoic acid-CoA ligase (COG0318; EC 6.2.1.26): LIW51_RS03225 (WP_227375799.1, 496 aa), LIW51_RS04215 (WP_227375973.1, 566 aa), LIW51_RS05340 (WP_227376183.1, 514 aa), LIW51_RS05690 (WP_227376244.1, 527 aa), LIW51_RS09285 (WP_227373786.1, 509 aa), LIW51_RS14645 (WP_227374841.1, 450 aa), LIW51_RS18220 (WP_227377881.1, 551 aa), LIW51_RS18255 (WP_227377886.1, 514 aa), LIW51_RS19715 (WP_227378143.1, 525 aa), LIW51_RS22545 (WP_227377328.1, 532 aa), LIW51_RS22695 (WP_227377357.1, 516 aa), LIW51_RS33055 (WP_227379720.1, 59 aa)
  2-succinylbenzoate + ATP + CoA = 2-succinylbenzoyl-CoA + AMP + diphosphate
- MenB, 1,4-dihydroxy-2-naphthoyl-CoA synthase (COG0447; EC 4.1.3.36): LIW51_RS03250 (WP_227375804.1, 298 aa), LIW51_RS35425 (WP_227380233.1, 50 aa)
  2-succinylbenzoyl-CoA + H(+) = 1,4-dihydroxy-2-naphthoyl-CoA + H2O
- FadM, 1,4-dihydroxy-2-naphthoyl-CoA hydrolase (COG0824; EC 3.1.2.28): LIW51_RS10980 (WP_227374175.1, 133 aa), LIW51_RS17085 (WP_227377673.1, 280 aa), LIW51_RS17495 (WP_227377749.1, 139 aa)
  1,4-dihydroxy-2-naphthoyl-CoA + H2O = 1,4-dihydroxy-2-naphthoate + CoA + H(+)
- MenA, 1,4-dihydroxy-2-naphthoate polyprenyltransferase (COG1575; EC 2.5.1.74): LIW51_RS03235 (WP_227375801.1, 313 aa), LIW51_RS07395 (WP_227376558.1, 283 aa)
  an all-trans-polyprenyl diphosphate + 1,4-dihydroxy-2-naphthoate + H(+) = a 2-demethylmenaquinol + CO2 + diphosphate
Not found in this genome: MenC (COG1441), MqnA (COG1427), Add (COG1816), MtnN (COG0775), MqnD (COG2107)
